Purine and Pyrimidine Biosynthesis in Lactobacillus psittaci DSM 15354
Subsystem of EMBL GEMs Lactobacillus psittaci DSM 15354, a genome-scale metabolic model of Lactobacillus psittaci DSM 15354. It holds 11 reactions and 9 genes.
The model file names no subsystems; reactions are grouped by the subsystem or pathway that their identifiers have in BiGG, VMH, KEGG or MetaCyc, so a group may be only a fragment of its pathway.

1. Aminoimidazole riboside kinase
   ATP + Aminoimidazole-riboside → ADP + 5-amino-1-(5-phospho-D-ribosyl)imidazole + H+  (cytosol)

2. CTP synthase (glutamine), EC 6.3.4.2
   ATP + L-Glutamine + H2O + UTP → ADP + CTP + L-Glutamate + 2 H+ + Phosphate  (cytosol)
   Genes: WP_027824942.1

3. GMP synthase, EC 6.3.5.2
   ATP + Ammonium + Xanthosine 5'-phosphate → AMP + GMP + 2 H+ + Diphosphate  (cytosol)
   Genes: WP_027825674.1

4. Guanylate kinase  GMPdATP, EC 2.7.4.8
   DATP + GMP ⇌ DADP + GDP  (cytosol)
   Genes: WP_027824660.1 or WP_027824985.1

5. GMP reductase, EC 1.7.1.7
   GMP + 2 H+ + NADPH → IMP + NADP+ + Ammonium  (cytosol)
   Genes: WP_027825099.1

6. Adenylosuccinate synthase, EC 6.3.4.4
   L-Aspartate + GTP + IMP → N6-(1,2-Dicarboxyethyl)-AMP + GDP + 2 H+ + Phosphate  (cytosol)
   Genes: WP_027825100.1

7. Adenylsuccinate lyase, EC 4.3.2.2
   N6-(1,2-Dicarboxyethyl)-AMP ⇌ AMP + Fumarate  (cytosol)
   Genes: WP_027825101.1

8. Adenylosuccinate lyase, EC 4.3.2.2
   (S)-2-[5-Amino-1-(5-phospho-D-ribosyl)imidazole-4-carboxamido]succinate ⇌ 5-Amino-1-(5-Phospho-D-ribosyl)imidazole-4-carboxamide + Fumarate  (cytosol)
   Genes: WP_027825101.1

9. IMP cyclohydrolase, EC 3.5.4.10
   H2O + IMP ⇌ 5-Formamido-1-(5-phospho-D-ribosyl)imidazole-4-carboxamide  (cytosol)

10. GMP synthase, EC 6.3.5.2
   ATP + L-Glutamine + H2O + Xanthosine 5'-phosphate → AMP + L-Glutamate + GMP + 2 H+ + Diphosphate  (cytosol)
   Genes: WP_006584537.1 or WP_027824950.1 or WP_027825674.1

11. Phosphoribosylaminoimidazolesuccinocarboxamide synthase, EC 6.3.2.6
   5-amino-1-(5-phospho-D-ribosyl)imidazole-4-carboxylate + L-Aspartate + ATP → (S)-2-[5-Amino-1-(5-phospho-D-ribosyl)imidazole-4-carboxamido]succinate + ADP + H+ + Phosphate  (cytosol)